# Base excision repair - Allobranchiibius sp. GilTou73
KEGG pathway alx03410
Organism: Allobranchiibius sp. GilTou73 (Prokaryotes > Bacteria > Actinomycetota > Allobranchiibius)
Genes are placed on KEGG's reference pathway by orthology. The organism may not use every step.
Class: Genetic Information Processing > Replication and repair

Base excision repair (BER) is the predominant DNA damage repair pathway for the processing of small base lesions, derived from oxidation and alkylation damages. BER is normally defined as DNA repair initiated by lesion-specific DNA glycosylases and completed by either of the two sub-pathways: short-patch BER where only one nucleotide is replaced and long-patch BER where 2-13 nucleotides are replaced. Each sub-pathway of BER relies on the formation of protein complexes that assemble at the site of the DNA lesion and facilitate repair in a coordinated fashion. This process of complex formation appears to provide an increase in specificity and efficiency to the BER pathway, thereby facilitating the maintenance of genome integrity by preventing the accumulation of highly toxic repair intermediates.

Genes
- nth (LVQ62_01465): endonuclease III [K10773; EC 3.2.2.-, 4.2.99.18]
- LVQ62_00975: A/G-specific adenine glycosylase [K03575; EC 3.2.2.31]
- LVQ62_13810: DNA-3-methyladenine glycosylase [K03652; EC 3.2.2.21]
- LVQ62_03100: Fpg/Nei family DNA glycosylase [K10563; EC 3.2.2.23, 4.2.99.18]
- mutM (LVQ62_15725): bifunctional DNA-formamidopyrimidine glycosylase/DNA-(apurinic or apyrimidinic site) lyase [K10563; EC 3.2.2.23, 4.2.99.18]
- LVQ62_09475: Fpg/Nei family DNA glycosylase [K05522; EC 3.2.2.-, 4.2.99.18]
- LVQ62_09620: Fpg/Nei family DNA glycosylase [K05522; EC 3.2.2.-, 4.2.99.18]
- LVQ62_08815: hypothetical protein [K01247; EC 3.2.2.21]
- LVQ62_01055: helix-turn-helix domain-containing protein [K13529; EC 3.2.2.21]
- LVQ62_16920: DNA-3-methyladenine glycosylase I [K01246; EC 3.2.2.20]
- LVQ62_05710: exodeoxyribonuclease III [K01142; EC 3.1.11.2]
- LVQ62_07985: exodeoxyribonuclease III [K01142; EC 3.1.11.2]
- polA (LVQ62_13240): DNA polymerase I [K02335; EC 2.7.7.7]
- ligA (LVQ62_08945): NAD-dependent DNA ligase LigA [K01972; EC 6.5.1.2]
